Polaribacter sp. MED152

Carbohydrate-active enzymes of this genome, by CAZy family (locus or protein name [GenBank protein]).
Taxonomy ID: 313598
Lineage: cellular organisms; Bacteria; Pseudomonadati; FCB group; Bacteroidota/Chlorobiota group; Bacteroidota; Flavobacteriia; Flavobacteriales; Flavobacteriaceae; Polaribacter; unclassified Polaribacter
Glycoside Hydrolases (GH) in 31 proteins; GlycosylTransferases (GT) in 37 proteins; Polysaccharide Lyases (PL) in 8 proteins; Carbohydrate Esterases (CE) in 2 proteins; Carbohydrate-Binding Modules (CBM) in 12 proteins

GH3 (1): MED152_05050 (NagA) [EAQ42058.2]
GH5 (1): MED152_03120 [EAQ41672.3]
GH13 (6): MED152_05865 [EAQ42221.1]; MED152_00385 [EAQ41125.2]; MED152_00400 [EAQ41128.2]; MED152_00405 [EAQ41129.1]; MED152_05075 [EAQ42063.1]; MED152_05090 (MalL) [EAQ42066.1]
GH17 (1): MED152_00450 [EAQ41138.1]
GH20 (2): MED152_04740 [EAQ41996.1]; MED152_08490 [EAQ42746.2]
GH23 (1): MED152_01270 [EAQ41302.2]
GH23+CBM50 (1): MED152_10455 (LysM) [EAQ43139.1]
GH30 (2): MED152_00455 [EAQ41139.2]; MED152_11364 [EAQ40629.1]
GH31 (2): MED152_05885 [EAQ42225.1]; MED152_00395 [EAQ41127.1]
GH37 (1): MED152_05110 [EAQ42070.1]
GH53 (1): MED152_09155 [EAQ42879.1]
GH65 (2): MED152_00375 [EAQ41123.1]; MED152_05100 [EAQ42068.1]
GH73+CBM50 (1): MED152_11334 [EAQ40623.1]
GH81+CBM6 (1): MED152_00755 [EAQ41199.3]
GH92 (1): MED152_13279 [EAQ41012.1]
GH113 (1): MED152_07070 [EAQ42462.1]
GH149 (1): MED152_00445 [EAQ41137.1]
GH163 (1): MED152_03915 [EAQ41831.1]
GH171 (1): MED152_03880 [EAQ41824.3]
GT1 (1): MED152_00805 [EAQ41209.1]
GT2 (15): MED152_00665 [EAQ41181.1]; MED152_03105 [EAQ41669.1]; MED152_03905 [EAQ41829.1]; MED152_04045 [EAQ41857.1]; MED152_04285 [EAQ41905.1]; MED152_05620 [EAQ42172.1]; MED152_07095 [EAQ42467.1]; MED152_07100 [EAQ42468.2]; MED152_08260 [EAQ42700.1]; MED152_08695 [EAQ42787.1]; MED152_10605 [EAQ43169.1]; MED152_10640 [EAQ43176.1]; MED152_13269 [EAQ41010.1]; MED152_04085 [EAQ41865.1]; MED152_12249 (fragment) [EAQ40806.1]
GT4 (6): MED152_02000 [EAQ41448.1]; MED152_05855 (Glga1) [EAQ42219.1]; MED152_10625 [EAQ43173.1]; MED152_12244 [EAQ40805.3]; MED152_04995 [EAQ42047.3]; MED152_07735 (fragment) [EAQ42595.2]
GT5 (1): MED152_08225 (Glga3) (fragment) [EAQ42693.1]
GT11 (1): MED152_04075 [EAQ41863.3]
GT19 (1): MED152_06280 (LpxB) [EAQ42304.1]
GT25 (1): MED152_04080 [EAQ41864.1]
GT28 (1): MED152_06445 (MurG) [EAQ42337.1]
GT30 (1): MED152_09565 (KdtA) [EAQ42961.1]
GT51 (1): MED152_10430 [EAQ43134.2]
GT119 (2): MED152_11169 (RodA) [EAQ40590.3]; MED152_06450 (FtsW) [EAQ42338.1]
GT121 (1): MED152_10630 (WzY) [EAQ43174.1]
GTnc (5): MED152_03125 [EAQ41673.1]; MED152_03830 [EAQ41814.1]; MED152_04990 [EAQ42046.1]; MED152_09995 [EAQ43047.3]; MED152_10615 [EAQ43171.1]
PL6 (3): MED152_03735 (Alya1) [EAQ41795.1]; MED152_09780 (Alya5) [EAQ43004.1]; MED152_09875 [EAQ43023.1]
PL6+CBM32 (1): MED152_08630 (AlyP) [EAQ42774.2]
PL7 (3): MED152_06195 (Alya3) [EAQ42287.1]; Alya7 [EAQ43005.2]; MED152_09805 (Alya9) [EAQ43009.1]
PL17 (1): MED152_09820 [EAQ43012.1]
CE11 (1): MED152_02260 (LpxC) [EAQ41500.1]
CE14 (1): MED152_01740 [EAQ41396.1]
CBM48+GH13 (1): MED152_05875 (GlgB) [EAQ42223.1]
CBM50 (1): MED152_03925 [EAQ41833.2]
CBM98+CBM48+GH13 (1): MED152_00335 [EAQ41115.1]
CBM102+CBM102 (2): MED152_00430 [EAQ41134.1]; MED152_02085 [EAQ41465.1]
CBM102+GH16 (1): MED152_11564 [EAQ40669.1]
CBM103 (1): MED152_00435 [EAQ41135.1]